A KEGG organism pathway
Organism: Halopiger xanaduensis (Prokaryotes > Archaea > Methanobacteriota > Halopiger)
Projected from a reference pathway through KEGG orthologs, so not all of it need apply to this organism.

[Reaction sequence 1 (genes listed for only part of it)]
Step 1: L-Glutamate => 4-Aminobutanoate. Reaction R00261. No gene is listed for this step.
Step 2: 4-Aminobutanoate <=> Succinate semialdehyde. 4-Aminobutanoate + 2-Oxoglutarate <=> Succinate semialdehyde + L-Glutamate (R01648, EC 2.6.1.19). Catalysed by 4-aminobutyrate aminotransferase: Halxa_0602, Halxa_3117.
Step 3: Succinate semialdehyde => Succinate. Succinate semialdehyde + NAD+ + H2O <=> Succinate + NADH + H+ (R00713, EC 1.2.1.16). Catalysed by succinate-semialdehyde dehydrogenase / glutarate-semialdehyde dehydrogenase: Halxa_2658. Alternatively: Succinate semialdehyde + NADP+ + H2O <=> Succinate + NADPH + H+ (R00714, EC 1.2.1.16, 1.2.1.79). Catalysed by succinate-semialdehyde dehydrogenase / glutarate-semialdehyde dehydrogenase: Halxa_2658.

[Further reactions]
* L-Glutamate <=> Ammonia + 2-Oxoglutarate. L-Glutamate + NAD+ + H2O <=> 2-Oxoglutarate + Ammonia + NADH + H+ (R00243, EC 1.4.1.3). Catalysed by glutamate dehydrogenase (NAD(P)+): Halxa_2075, Halxa_2659, Halxa_2662.
* L-Glutamate <=> Ammonia + 2-Oxoglutarate. L-Glutamate + NADP+ + H2O <=> 2-Oxoglutarate + Ammonia + NADPH + H+ (R00248, EC 1.4.1.3). Catalysed by glutamate dehydrogenase (NAD(P)+): Halxa_2075, Halxa_2659, Halxa_2662.
* L-Glutamate => L-Glutamine. ATP + L-Glutamate + Ammonia <=> ADP + Orthophosphate + L-Glutamine (R00253, EC 6.3.1.2). Catalysed by glutamine synthetase: Halxa_2030, Halxa_2966.
* L-Glutamine => Ammonia + L-Glutamate. L-Glutamine + H2O <=> L-Glutamate + Ammonia (R00256, EC 3.5.1.2, 6.3.5.5). Catalysed by carbamoyl-phosphate synthase large subunit: Halxa_3859; carbamoyl-phosphate synthase small subunit: Halxa_3645; phosphoribosylformylglycinamidine synthase subunit PurQ / glutaminase: Halxa_1705.
* L-Glutamine => Carbamoyl phosphate. 2 ATP + L-Glutamine + HCO3- + H2O <=> 2 ADP + Orthophosphate + L-Glutamate + Carbamoyl phosphate (R00575, EC 6.3.5.5). Catalysed by carbamoyl-phosphate synthase large subunit: Halxa_3859; carbamoyl-phosphate synthase small subunit: Halxa_3645.
* L-Glutamine => D-Glucosamine 6-phosphate. L-Glutamine + D-Fructose 6-phosphate <=> L-Glutamate + D-Glucosamine 6-phosphate (R00768, EC 2.6.1.16). Catalysed by glutamine---fructose-6-phosphate transaminase (isomerizing): Halxa_2371, Halxa_3082.
* L-Glutamine => 5-Phosphoribosylamine. 5-Phosphoribosylamine + Diphosphate + L-Glutamate <=> L-Glutamine + 5-Phospho-alpha-D-ribose 1-diphosphate + H2O (R01072, EC 2.4.2.14). Catalysed by amidophosphoribosyltransferase: Halxa_4136.
* Pyruvate => L-Alanine. L-Alanine + NAD+ + H2O <=> Pyruvate + Ammonia + NADH + H+ (R00396, EC 1.4.1.1). Catalysed by alanine dehydrogenase: Halxa_1607.
* L-Alanine => Pyruvate. L-Alanine + Glyoxylate <=> Pyruvate + Glycine (R00369, EC 2.6.1.44). Catalysed by alanine-glyoxylate transaminase / serine-glyoxylate transaminase / serine-pyruvate transaminase: Halxa_3380.
* L-Aspartate <=> Oxaloacetate. L-Aspartate + 2-Oxoglutarate <=> Oxaloacetate + L-Glutamate (R00355, EC 2.6.1.1). Catalysed by aspartate aminotransferase: Halxa_2643, Halxa_3831, Halxa_4235.
* L-Aspartate => Oxaloacetate. L-Aspartate + H2O + Oxygen <=> Oxaloacetate + Ammonia + Hydrogen peroxide (R00357, EC 1.4.3.16). Catalysed by L-aspartate oxidase: Halxa_1865.
* L-Asparagine => L-Aspartate. L-Asparagine + H2O <=> L-Aspartate + Ammonia (R00485, EC 3.5.1.1). Catalysed by L-asparaginase: Halxa_0489; L-asparaginase / beta-aspartyl-peptidase: Halxa_1849.
* L-Aspartate <=> L-Asparagine. ATP + L-Aspartate + L-Glutamine + H2O <=> AMP + Diphosphate + L-Asparagine + L-Glutamate (R00578, EC 6.3.5.4). Catalysed by asparagine synthase (glutamine-hydrolysing): Halxa_0329, Halxa_2346, Halxa_3269.
* L-Aspartate => N6-(1,2-Dicarboxyethyl)-AMP. GTP + IMP + L-Aspartate <=> GDP + Orthophosphate + N6-(1,2-Dicarboxyethyl)-AMP (R01135, EC 6.3.4.4). Catalysed by adenylosuccinate synthase: Halxa_3706.
* N6-(1,2-Dicarboxyethyl)-AMP => Fumarate. N6-(1,2-Dicarboxyethyl)-AMP <=> Fumarate + AMP (R01083, EC 4.3.2.2). Catalysed by adenylosuccinate lyase: Halxa_3652.
* L-Aspartate => N-Carbamoyl-L-aspartate. Carbamoyl phosphate + L-Aspartate <=> Orthophosphate + N-Carbamoyl-L-aspartate (R01397, EC 2.1.3.2). Catalysed by aspartate carbamoyltransferase catalytic subunit: Halxa_3194; aspartate carbamoyltransferase regulatory subunit: Halxa_3195.
* L-Aspartate => N-(L-Arginino)succinate. ATP + L-Citrulline + L-Aspartate <=> AMP + Diphosphate + N-(L-Arginino)succinate (R01954, EC 6.3.4.5). Catalysed by argininosuccinate synthase: Halxa_1375.
* N-(L-Arginino)succinate => Fumarate. N-(L-Arginino)succinate <=> Fumarate + L-Arginine (R01086, EC 4.3.2.1). Catalysed by argininosuccinate lyase: Halxa_1376.

The pathway described above: Alanine, aspartate and glutamate metabolism - Halopiger xanaduensis
KEGG pathway hxa00250
Class: Metabolism > Amino acid metabolism
